One subsystem of AGORA2 Bacillus cereus Rock3 28, a genome-scale metabolic model of Bacillus cereus Rock3 28, version 2.01: 12 reactions and 15 genes.

- N-acetyl-D-glucosamine 6-phosphate(2-) + Water -> Acetate + D-Glucosamine 6-phosphate in the cytosol. N-Acetylglucosamine-6-Phosphate Deacetylase (EC 3.5.1.25), encoded by Bacillus_cereus_Rock3_28__.RAST.CDS.3975.
- D-Glucosamine 6-phosphate + Water -> D-Fructose 6-phosphate + Ammonium in the cytosol. Glucosamine-6-Phosphate Deaminase (EC 3.5.99.6), encoded by Bacillus_cereus_Rock3_28__.RAST.CDS.3976.
- D-Fructose 6-phosphate + L-glutamine -> D-Glucosamine 6-phosphate + L-glutamate in the cytosol. Glutamine-Fructose-6-Phosphate Transaminase (EC 2.6.1.16), encoded by Bacillus_cereus_Rock3_28__.RAST.CDS.5942.
- CDPglucose -> CDP-4-dehydro-6-deoxy-D-glucose + Water in the cytosol. CDPglucose 4,6-hydro-lyase (EC 4.2.1.45), encoded by Bacillus_cereus_Rock3_28__.RAST.CDS.3217.
- N-Acetyl-D-glucosamine 1-phosphate + proton + UTP -> Diphosphate + UDP-N-acetyl-alpha-D-glucosamine(2-) in the cytosol. UDP-N-Acetylglucosamine Diphosphorylase (EC 2.7.7.23), encoded by Bacillus_cereus_Rock3_28__.RAST.CDS.52 and Bacillus_cereus_Rock3_28__.RAST.CDS.52.
- UDP-N-acetyl-alpha-D-glucosamine(2-) <-> UDP-N-acetyl-D-mannosamine in the cytosol. UDP-N-acetylglucosamine 2-epimerase (EC 5.1.3.14), encoded by Bacillus_cereus_Rock3_28__.RAST.CDS.5099.
- UDP-N-acetyl-D-mannosamine + Undecaprenyl diphospho N-acetyl-glucosamine <-> N-Acetyl-beta-D-mannosaminyl-1,4-N-acetyl-D- glucosaminyldiphosphoundecaprenol + proton + UDP in the cytosol. beta-1,4-N-acetylmannosaminyltransferase (EC 2.4.1.187), encoded by Bacillus_cereus_Rock3_28__.RAST.CDS.5306.
- Water + 2 Nicotinamide adenine dinucleotide + UDP-N-acetyl-D-mannosamine -> 3 proton + 2 Nicotinamide adenine dinucleotide - reduced + UDP-N-acetyl-D-mannosaminouronate in the cytosol. UDP-N-acetyl-D-mannosamine oxidoreductase (EC 1.1.1.336), encoded by Bacillus_cereus_Rock3_28__.RAST.CDS.5908.
- Water + UDP-N-acetyl-alpha-D-glucosamine(2-) <-> N-acetyl-D-mannosamine + proton + UDP in the cytosol. UDP-N-acetyl-D-glucosamine 2-epimerase (Hydrolysis) (EC 3.2.1.183, 5.1.3.14, 5.1.3.7), encoded by Bacillus_cereus_Rock3_28__.RAST.CDS.5099.
- N-acetyl-D-mannosamine + ATP -> N-acetyl-D-mannosamine 6-phosphate(2-) + ADP + proton in the cytosol. N-Acetyl-D-Mannosamine Kinase (EC 2.7.1.60), encoded by Bacillus_cereus_Rock3_28__.RAST.CDS.409.
- UDP-N-acetyl-alpha-D-glucosamine(2-) <-> UDP-N-acetyl-D-galactosamine(2-) in the cytosol. UDP-N-Acetylglucosamine 4-Epimerase (EC 5.1.3.7), encoded by Bacillus_cereus_Rock3_28__.RAST.CDS.5159 or Bacillus_cereus_Rock3_28__.RAST.CDS.3215 or Bacillus_cereus_Rock3_28__.RAST.CDS.281 or Bacillus_cereus_Rock3_28__.RAST.CDS.5337.
- Phosphoenolpyruvate + UDP-N-acetyl-alpha-D-glucosamine(2-) <-> hydrogenphosphate + UDP-N-acetyl-3-O-(1-carboxyvinyl)-D-glucosamine in the cytosol. UDP-N-acetylglucosamine 1-carboxyvinyltransferase (EC 2.5.1.7), encoded by Bacillus_cereus_Rock3_28__.RAST.CDS.5223 or Bacillus_cereus_Rock3_28__.RAST.CDS.5174.

Subsystem: Aminosugar metabolism